EMBL GEMs Micromonospora lupini str Lupac 08, a genome-scale metabolic model of Micromonospora lupini str Lupac 08: subsystems with one or two reactions
The model file names no subsystems; reactions are grouped by the subsystem or pathway that their identifiers have in BiGG, VMH, KEGG or MetaCyc, so a group may be only a fragment of its pathway.

1. 3 Hydroxyacyl ACPCoA Transacylase
   (R)-3-Hydroxytetradecanoyl-[acyl-carrier protein] + CoA <-> Acyl carrier protein + (R)-3-hydroxytetradecanoyl-coa  (cytosol)
2. 3R  3 Hydroxyacyl CoANADP oxidoreductase, EC 1.1.1.36
   3-Oxotetradecanoyl-CoA + H+ + NADPH <-> NADP+ + (R)-3-hydroxytetradecanoyl-coa  (cytosol)
   Genes: WP_007464600.1
Subsystem: PHAs Metabolism

1. 3-oxoadipyl-CoA thiolase, EC 2.3.1.174
   CoA + 3-Oxoadipyl-CoA -> Acetyl-CoA + Succinyl-CoA  (cytosol)
   Genes: WP_007456631.1 or WP_007460211.1
Subsystem: Benzoate degradation

1. Phosphoacetylglucosamine mutase, EC 5.4.2.3
   N-Acetyl-D-glucosamine 6-phosphate <-> N-Acetyl-D-glucosamine 1-phosphate  (cytosol)
   Genes: WP_007465156.1
Subsystem: Aminosugars metabolism

1. Acetolactate decarboxylase, EC 4.1.1.5
   (S)-2-Acetolactate + H+ -> CO2 + R Acetoin  (cytosol)
Subsystem: Carbohydrate Metabolism

1. Acetyl-CoA synthase (propionate), EC 6.2.1.17
   ATP + CoA + Propionate (n-C3:0) -> AMP + Propanoyl-CoA + Diphosphate  (cytosol)
   Genes: WP_007454639.1
2. Propionyl-CoA carboxylase, EC 6.4.1.3
   ATP + Bicarbonate + Propanoyl-CoA -> ADP + H+ + (S)-Methylmalonyl-CoA + Phosphate  (cytosol)
   Genes: WP_007454091.1 or (WP_007455555.1 and WP_007466169.1) or (WP_007466169.1 and WP_007466171.1)
Subsystem: Propanoate metabolism

1. Adenylate kinase (d form)
   DAMP + DATP <-> 2 DADP  (cytosol)
   Genes: WP_007465256.1
2. Sulfate adenylyltransferase, EC 2.7.7.4
   ATP + H+ + Sulfate -> Adenosine 5'-phosphosulfate + Diphosphate  (cytosol)
   Genes: WP_007455400.1 and WP_007455401.1
Subsystem: Nucleotides

1. Adenosine kinase
   Adenosine + GTP -> AMP + GDP + H+  (cytosol)
   Genes: WP_007463209.1
2. Adenosine kinase
   Adenosine + DGTP -> AMP + DGDP + H+  (cytosol)
   Genes: WP_007463209.1
Subsystem: Purine synthesis

1. 4 amino 5 hydroxymethyl 2 methylpyrimidine synthetase
   5-amino-1-(5-phospho-D-ribosyl)imidazole + 2 H+ -> 4-Amino-5-hydroxymethyl-2-methylpyrimidine + Glycolaldehyde + Phosphate  (cytosol)
   Genes: WP_007465199.1
2. Thiaminase, EC 3.5.99.2
   H2O + Thiamin -> 4-Amino-5-hydroxymethyl-2-methylpyrimidine + 4-Methyl-5-(2-hydroxyethyl)-thiazole + H+  (cytosol)
Subsystem: Thiamine metabolism

1. 4 amino 5 hydroxymethyl 2 methylpyrimidine synthetase
   5-amino-1-(5-phospho-D-ribosyl)imidazole + H2O -> 4-Amino-5-hydroxymethyl-2-methylpyrimidine + Glycolaldehyde + 0.5 O2 + Phosphate  (cytosol)
   Genes: WP_007465199.1
Subsystem: Coenzymes and prosthetic groups

1. Phosphoribosylaminoimidazole carboxylase, EC 4.1.1.21
   5-amino-1-(5-phospho-D-ribosyl)imidazole + CO2 <-> 5-amino-1-(5-phospho-D-ribosyl)imidazole-4-carboxylate + H+  (cytosol)
   Genes: (WP_007455745.1 and WP_007455822.1) or (WP_007455745.1 and WP_039905473.1)
Subsystem: IMP Biosynthesis

1. Alcohol dehydrogenase  glycerol  NADP, EC 1.1.1.72
   D-Glyceraldehyde + H+ + NADPH -> Glycerol + NADP+  (cytosol)
   Genes: WP_007456088.1 or WP_007458962.1
2. D-Glyceraldehyde dehydrogenase, EC 1.2.1.3
   D-Glyceraldehyde + H2O + NAD+ -> (R)-Glycerate + 2 H+ + NADH  (cytosol)
   Genes: WP_007455491.1
Subsystem: Glycerolipid metabolism

1. Alcohol dehydrogenase Propanal, EC 1.1.1.202
   H+ + NADH + Propanal <-> NAD+ + 1-Propanol  (cytosol)
2. Methylmalonate-semialdehyde dehydrogenase (propanol), EC 1.2.1.87
   CoA + NAD+ + Propanal <-> H+ + NADH + Propanoyl-CoA  (cytosol)
Subsystem: 1 2 Propanediol Catabolism

1. S-adenosylmethione:2-demthylmenaquinone methyltransferase (menaquinone 8)
   2-Demethylmenaquinone 8 + S-Adenosyl-L-methionine + H+ -> S-Adenosyl-L-homocysteine + Menaquinol 8  (cytosol)
   Genes: WP_039907192.1
Subsystem: Ubiquinone Biosynthesis

1. Arginase, EC 3.5.3.1
   L-Arginine + H2O -> Ornithine + Urea  (cytosol)
   Genes: WP_083915858.1
Subsystem: Urea cycle/amino group metabolism

1. Betaine-aldehyde dehydrogenase, EC 1.2.1.8
   Betaine aldehyde + H2O + NAD+ -> Glycine betaine + 2 H+ + NADH  (cytosol)
   Genes: WP_007457069.1 or WP_007458079.1
2. Glycine-cleavage complex, EC 1.4.4.2
   Glycine + H+ + Lipoylprotein -> CO2 + S Aminomethyldihydrolipoylprotein  (cytosol)
   Genes: WP_007460327.1
Subsystem: Glycine, serine and threonine metabolism

1. Betaine-aldehyde dehydrogenase, EC 1.2.1.8
   Betaine aldehyde + H2O + NADP+ -> Glycine betaine + 2 H+ + NADPH  (cytosol)
   Genes: WP_007457069.1 or WP_007458079.1
Subsystem: Alternate Carbon and Nitrogen source, Amines and Polyamines Metabolism

1. Benzyl alcohol dehydrogenase, EC 1.1.1.90
   NAD+ + Benzyl alcohol <-> H+ + NADH + Benzaldehyde  (cytosol)
   Genes: WP_039906968.1
2. Benzaldehyde dehydrogenase, EC 1.2.1.29
   H2O + NAD+ + Benzaldehyde -> 2 H+ + NADH + Benzoate  (cytosol)
   Genes: WP_007457069.1
Subsystem: Aromatic Compound degradation

1. Choline dehydrogenase, EC 1.1.1.1
   Choline + NAD+ -> Betaine aldehyde + H+ + NADH  (cytosol)
   Genes: WP_007460154.1
Subsystem: Other Amino Acid Metabolism

1. Deoxyguanosine kinase, EC 2.7.1.113, 2.7.1.145, 2.7.1.74
   ATP + Deoxyguanosine -> ADP + DGMP + H+  (cytosol)
2. Nucleoside diphosphate kinase  ATPIDP, EC 2.7.4.6
   ATP + IDP -> ADP + ITP  (cytosol)
   Genes: WP_007464086.1
Subsystem: Purine metabolism

1. Dihydroneopterin aldolase
   Dihydroneopterin -> Glycolaldehyde + 2 Amino 4 hydroxy 6 hydroxymethyl 7 8 dihydropteridine  (cytosol)
Subsystem: Folate biosynthesis

1. DHORD3, EC 1.3.3.1
   (S)-Dihydroorotate + Menaquinone 6 <-> Orotate + Menaquinol 6  (cytosol)
   Genes: WP_007458355.1
Subsystem: UTP/CTP de novo Synthesis

1. 3 4 dihydroxyphenylacetate 2 3 dioxygenase, EC 1.13.11.15
   O2 + 3-4-Dihydroxyphenylacetate -> H+ + 2-Hydroxy-5-carboxymethylmuconate-Semialdehyde  (cytosol)
2. 5 carboxy 2 oxohept 3 enedioate decarboxylation
   H+ + 5-Carboxy-2-oxohept-3-enedioate -> CO2 + 2-Hydroxyhepta-2-4-dienedioate  (cytosol)
   Genes: WP_007456402.1 or WP_007459970.1
Subsystem: 4 hydroxyphenylacetate catabolism

1. GTP cyclohydrolase II
   GTP + 3 H2O -> Formate + 2 H+ + Diphosphate + 2 5 Diamino 6 hydroxy 4 5 phosphoribosylamino pyrimidine  (cytosol)
   Genes: WP_007458399.1 or WP_007461080.1
2. Diaminohydroxyphosphoribosylaminopyrimidine deaminase
   H+ + H2O + 2 5 Diamino 6 hydroxy 4 5 phosphoribosylamino pyrimidine -> 5-Amino-6-(5'-phosphoribosylamino)uracil + Ammonium  (cytosol)
   Genes: WP_007458396.1
Subsystem: Riboflavin metabolism

1. Endoglucanase (beta-1,4 glc) (extracellular)
   124 H2O + Celluose (n=500 repeating units, beta-1,4 glc) -> 125 Cellulose (n=4 repeating units)  (extracellular space)
   Genes: WP_007463553.1
Subsystem: Cellulose Metabolism

1. FRDO, EC 1.18.1.2
   NADP+ + Reduced ferredoxin <-> H+ + NADPH + Oxidized ferredoxin  (cytosol)
   Genes: WP_007455221.1 and WP_007455222.1
2. LDH D1
   D-Lactate + Menaquinone 6 -> Pyruvate + Menaquinol 6  (cytosol)
   Genes: WP_007455062.1
Subsystem: Respiratory chain

1. Glycine cleavage complex, EC 2.1.2.10
   5,6,7,8-Tetrahydrofolate + S Aminomethyldihydrolipoylprotein -> 5,10-Methylenetetrahydrofolate + Ammonium + Dihydrolipolprotein  (cytosol)
   Genes: WP_039906651.1
Subsystem: One carbon pool by folate

1. 4-aminobutyrate/glutamate antiport
   4-Aminobutanoate [cytosol] + L-Glutamate [extracellular space] <-> L-Glutamate [cytosol] + 4-Aminobutanoate [extracellular space]
Subsystem: Putative Transporters

1. Glycolate oxidase, EC 1.1.3.15
   Glycolate + O2 -> Glyoxylate + Hydrogen peroxide  (cytosol)
   Genes: WP_039907010.1
2. Glyoxylate oxidase
   Glyoxylate + H2O + NAD+ -> 2 H+ + NADH + Oxalate  (cytosol)
   Genes: WP_007455491.1
Subsystem: Glyoxylate and dicarboxylate metabolism

1. Glyoxalase I; Ni-dependent, EC 4.4.1.5
   (R)-S-Lactoylglutathione <-> Reduced glutathione + Methylglyoxal  (cytosol)
   Genes: WP_007461467.1
Subsystem: Calvin cycle/Pentose phosphate pathway

1. Glutathione peridoxase, EC 1.11.1.9
   2 Reduced glutathione + Hydrogen peroxide -> Oxidized glutathione + 2 H2O  (cytosol)
   Genes: WP_007463101.1
Subsystem: Glutathione metabolism

1. Hydroxymethylglutaryl-CoA lyase, EC 4.1.3.4
   Hydroxymethylglutaryl CoA -> Acetoacetate + Acetyl-CoA  (cytosol)
   Genes: WP_007454087.1
Subsystem: Terpenoid backbone biosynthesis

1. B-ketoacyl synthetase (palmitate, n-C16:0), EC 2.3.1.85
   Acetyl-CoA + 20 H+ + 7 Malonyl-CoA + 14 NADPH -> 7 CO2 + 8 CoA + 6 H2O + Hexadecanoate (n-C16:0) + 14 NADP+  (cytosol)
   Genes: WP_007455091.1 and WP_007462140.1
Subsystem: Fatty acid elongation

1. Potassium transport out via proton antiport
   Potassium [cytosol] + H+ [extracellular space] -> H+ [cytosol] + Potassium [extracellular space]
   Genes: WP_007454241.1 or WP_007456774.1 or WP_007456775.1 or WP_007456776.1 or WP_007456779.1
2. Nitrite transport, extracellular
   Nitrite [cytosol] -> Nitrite [extracellular space]
   Genes: WP_007462238.1
Subsystem: Channel-type facilitator

1. Laminaribiase
   H2O + Laminaribiose -> 2 D-Glucose  (cytosol)
   Genes: WP_007461353.1
2. Laminarinase (extracellular)
   14 H2O + Laminarin (n=30 repeat units, beta -1,3 glc) -> 15 Laminaribiose  (extracellular space)
   Genes: WP_007457646.1
Subsystem: Laminarine Metabolism

1. Mannose 1 phosphate guanylyltransferase, EC 2.7.7.13
   GTP + H+ + D-Mannose 1-phosphate -> GDP-D-mannose + Diphosphate  (cytosol)
   Genes: WP_007463183.1
2. D sorbitol dehydrogenase  D fructose producing, EC 1.1.1.15
   NAD+ + D-Sorbitol -> D-Fructose + H+ + NADH  (cytosol)
Subsystem: Fructose and mannose metabolism

1. Myo Inositol 1 phosphate synthase, EC 5.5.1.4
   D-Glucose 6-phosphate -> 1D-myo-Inositol 1-phosphate  (cytosol)
   Genes: WP_007453851.1 or WP_007457872.1
Subsystem: Inositol phosphate metabolism

1. Mannitol dehydrogenase (fructose), EC 1.1.1.67
   NAD+ + D-Mannitol -> D-Fructose + H+ + NADH  (cytosol)
   Genes: WP_039906968.1
2. Mannitol dehydrogenase, EC 1.1.1.255
   NAD+ + D-Mannitol <-> H+ + D-Mannose + NADH  (cytosol)
   Genes: WP_039906968.1
Subsystem: Mannitol Metabolism

1. MOTS
   Maltoheptaose -> Maltooligosyltrehalose  (cytosol)
   Genes: WP_007459596.1
2. MOTH
   H2O + Maltooligosyltrehalose -> Maltopentaose + Trehalose  (cytosol)
   Genes: WP_007459597.1
Subsystem: Sugar Metabolism

1. NADH dehydrogenase
   3 H+ [cytosol] + NADH [cytosol] + Ubiquinone [cytosol] -> NAD+ [cytosol] + 2 H+ [extracellular space] + Ubiquinol [cytosol]
   Genes: WP_039906681.1
Subsystem: Energy Metabolism

1. Nicotinate-mononucleotide adenylyltransferase, EC 6.3.5.1
   ATP + Deamino-NAD+ + L-Glutamine + H2O -> AMP + L-Glutamate + H+ + NAD+ + Diphosphate  (cytosol)
   Genes: WP_007463318.1
2. Purine nucleoside phosphorylase, EC 2.4.2.1
   Phosphate + N Ribosylnicotinamide C11H15N2O5 <-> H+ + Nicotinamide + Alpha-D-Ribose 1-phosphate  (cytosol)
   Genes: WP_007466300.1
Subsystem: NAD Metabolism

1. NAPRTase, EC 2.4.2.11
   H+ + Nicotinate + 5-Phospho-alpha-D-ribose 1-diphosphate -> Nicotinate D-ribonucleotide + Diphosphate  (cytosol)
   Genes: WP_007456100.1
Subsystem: Nicotinate and nicotinamide metabolism

1. Ammomnium proton dissociation
   H+ + Ammonia <-> Ammonium  (cytosol)
   Genes: none (spontaneous)
Subsystem: Other

1. Nucleoside-triphosphatase (ATP), EC 3.6.4.9
   ATP + H2O -> ADP + H+ + Phosphate  (cytosol)
   Genes: WP_007454231.1 or WP_007465870.1 or WP_039908988.1
2. ATP maintenance requirement, EC 3.6.1.15, 3.6.1.3, 3.6.1.5
   ATP + H2O -> ADP + H+ + Phosphate  (cytosol)
   Genes: none (spontaneous)
Subsystem: Biomass and maintenance functions

1. Oxalate decarboxylase, EC 4.1.1.2
   H+ + Oxalate -> CO2 + Formate  (cytosol)
   Genes: WP_007459934.1
Subsystem: Photorespiration/Glyoxylate Degredation

1. Pyruvate dehydrogenase (lipoamide), EC 1.2.4.1
   H+ + Pyruvate + Lipoamide -> CO2 + S-Acetyldihydrolipoamide  (cytosol)
   Genes: WP_007456320.1 or (WP_007460566.1 and WP_007460567.1)
2. Pyruvate dehydrogenase (dihydrolipoamide) reversible, EC 2.3.1.12
   CoA + S-Acetyldihydrolipoamide <-> Acetyl-CoA + Dihydrolipoamide  (cytosol)
Subsystem: Gluconeogenesis

1. Polyphosphate kinase
   ATP + Diphosphate -> ADP + Inorganic triphosphate  (cytosol)
   Genes: WP_007456424.1 or WP_007465790.1
2. Polyphosphate kinase
   ATP + Phosphate -> ADP + Diphosphate  (cytosol)
   Genes: WP_007465790.1
Subsystem: Respiration

1. 4'-Phosphopantothenate:L-cysteine ligase, EC 6.3.2.5
   D-4'-Phosphopantothenate + ATP + L-Cysteine -> N-((R)-4-Phosphopantothenoyl)-L-cysteine + AMP + H+ + Diphosphate  (cytosol)
   Genes: WP_007458379.1
Subsystem: CoA Biosynthesis

1. Pyridoxine oxidase, EC 1.4.3.5
   O2 + Pyridoxine -> Hydrogen peroxide + Pyridoxal  (cytosol)
   Genes: WP_083915962.1
Subsystem: Vitamin B6 metabolism

1. Pyridoxal oxidase, EC 1.4.3.5
   2 Hydrogen peroxide + Pyridoxamine -> 2 H2O + Ammonium + 0.5 O2 + Pyridoxal  (cytosol)
   Genes: WP_083915962.1
Subsystem: Pyridoxine Metabolism

1. Raffinose transport via ABC system (import)
   ATP [cytosol] + H2O [cytosol] + Raffinose [extracellular space] -> ADP [cytosol] + H+ [cytosol] + Phosphate [cytosol] + Raffinose [cytosol]
   Genes: WP_007455422.1 and WP_007455423.1 and WP_007460899.1
2. L-threonine transport via ABC system
   ATP [cytosol] + H2O [cytosol] + L-Threonine [extracellular space] -> ADP [cytosol] + H+ [cytosol] + Phosphate [cytosol] + L-Threonine [cytosol]
   Genes: WP_007458250.1 and WP_007458252.1 and WP_007458255.1 and WP_007462817.1 and WP_007465458.1
Subsystem: ATP-driven transport

1. Raffinose hydrolase, EC 3.2.1.26
   H2O + Raffinose -> D-Fructose + Melibiose  (periplasm)
Subsystem: Alternate Carbon source

1. D sorbitol transport in via proton symport
   H+ [extracellular space] + D-Sorbitol [extracellular space] -> H+ [cytosol] + D-Sorbitol [cytosol]
   Genes: WP_007465406.1
Subsystem: Secondary transporters

1. SHCHF2
   Fe2+ + Sirohydrochlorin 2 -> 2 H+ + Siroheme  (cytosol)
   Genes: WP_007464232.1
Subsystem: Cofactor Metabolism

1. Serine-pyruvate aminotransferase, EC 2.6.1.51
   Pyruvate + L-Serine <-> L-Alanine + Hydroxypyruvate  (cytosol)
Subsystem: Alanine, aspartate and glutamate metabolism

1. Succinyl-coA reductase (NADPH), EC 1.2.1.76
   H+ + NADPH + Succinyl-CoA <-> CoA + NADP+ + Succinic semialdehyde  (cytosol)
   Genes: WP_007462179.1
Subsystem: Oxidoreduction of electron transfer metabolites

1. Hydrogen peroxide reductase (thioredoxin), EC 1.11.1.16
   Hydrogen peroxide + Reduced thioredoxin -> 2 H2O + Oxidized thioredoxin  (cytosol)
   Genes: (WP_007453873.1 and WP_007456160.1) or (WP_007455291.1 and WP_007456160.1)
Subsystem: Cofactor and Prosthetic Group Metabolism

1. Tryptophan transaminase, EC 2.6.1.27
   2-Oxoglutarate + L-Tryptophan <-> L-Glutamate + Indolepyruvate  (cytosol)
   Genes: WP_007453646.1 or WP_007460596.1 or WP_007462951.1 or WP_007464904.1
Subsystem: Tryptophan metabolism

1. UDP-N-acetyl-D-glucosamine 2-epimerase (Hydrolysis), EC 5.1.3.7
   H2O + UDP-N-acetyl-D-glucosamine -> N-Acetyl-D-mannosamine + H+ + UDP  (cytosol)
   Genes: WP_007457923.1
Subsystem: Aminosugar metabolism

1. Urea transport via ABC system (periplasm)
   ATP [cytosol] + H2O [cytosol] + Urea [periplasm] -> ADP [cytosol] + H+ [cytosol] + Phosphate [cytosol] + Urea [cytosol]
   Genes: WP_007461156.1 and WP_007461157.1 and WP_007461159.1 and WP_007461162.1 and WP_039906351.1
Subsystem: Transport, ABC system